Organism: Massilia yuzhufengensis. Proteins placed by automatic annotation (unreviewed entries).

Sub-pathway: glutathione from L-cysteine and L-glutamate
Step 1 of 2: glutamate--cysteine ligase (EC 6.3.2.2). Genes: gshA (SAMN05216204_101181, A0A1I1DFD0)
  L-cysteine + L-glutamate + ATP = gamma-L-glutamyl-L-cysteine + ADP + phosphate + H(+) [RHEA:13285]
Step 2 of 2: glutathione synthase (EC 6.3.2.3). Genes: gshB (SAMN05216204_10819, A0A1I1KJ78)
  gamma-L-glutamyl-L-cysteine + glycine + ATP = glutathione + ADP + phosphate + H(+) [RHEA:13557]

Pathway: glutathione biosynthesis (sulfur metabolism) in Massilia yuzhufengensis.
